A KEGG organism pathway
Organism: Pyrobaculum arsenaticum (Prokaryotes > Archaea > Thermoproteota > Pyrobaculum)
Derived from the reference map by orthology, which does not show that the pathway is active here.

Reaction sequence 1 (genes listed for only part of it)
(1) L-Arginine => Agmatine. Reaction R00566. No gene is listed for this step.
(2) Agmatine => Putrescine. Agmatine + H2O <=> Putrescine + Urea (R01157, EC 3.5.3.11). Catalysed by agmatinase: Pars_1823.
(3) New starting compound: S-Adenosyl-L-methionine => S-Adenosylmethioninamine. S-Adenosyl-L-methionine + H+ <=> S-Adenosylmethioninamine + CO2 (R00178, EC 4.1.1.50). Catalysed by S-adenosylmethionine decarboxylase: Pars_0617, Pars_0747.
(4) S-Adenosylmethioninamine + Putrescine => Spermidine. S-Adenosylmethioninamine + Putrescine <=> 5'-Methylthioadenosine + Spermidine (R01920, EC 2.5.1.16). Catalysed by spermidine synthase: Pars_0284.

Further reactions
* (S)-1-Pyrroline-5-carboxylate <=> L-Proline. L-Proline + NADP+ <=> (S)-1-Pyrroline-5-carboxylate + NADPH + H+ (R01251, EC 1.5.1.2). Catalysed by pyrroline-5-carboxylate reductase: Pars_2117.
* (S)-1-Pyrroline-5-carboxylate <=> L-Proline. L-Proline + NAD+ <=> (S)-1-Pyrroline-5-carboxylate + NADH + H+ (R01248, EC 1.5.1.2). Catalysed by pyrroline-5-carboxylate reductase: Pars_2117.
* Creatinine <=> Creatine. Creatinine + H2O <=> Creatine (R01884, EC 3.5.2.10). Catalysed by creatinine amidohydrolase: Pars_0997, Pars_1350.
* N-Methylhydantoin <=> N-Carbamoylsarcosine. ATP + N-Methylhydantoin + 2 H2O <=> ADP + Orthophosphate + N-Carbamoylsarcosine (R03187, EC 3.5.2.14). Catalysed by N-methylhydantoinase A: Pars_0413; N-methylhydantoinase B: Pars_0414.
* L-1-Pyrroline-3-hydroxy-5-carboxylate => Hydroxyproline. Hydroxyproline + NAD+ <=> L-1-Pyrroline-3-hydroxy-5-carboxylate + NADH + H+ (R03291, EC 1.5.1.2). Catalysed by pyrroline-5-carboxylate reductase: Pars_2117.
* L-1-Pyrroline-3-hydroxy-5-carboxylate => Hydroxyproline. Hydroxyproline + NADP+ <=> L-1-Pyrroline-3-hydroxy-5-carboxylate + NADPH + H+ (R03293, EC 1.5.1.2). Catalysed by pyrroline-5-carboxylate reductase: Pars_2117.
* L-erythro-4-Hydroxyglutamate => (4R)-4-Hydroxy-2-oxoglutarate. L-erythro-4-Hydroxyglutamate + 2-Oxoglutarate <=> (4R)-4-Hydroxy-2-oxoglutarate + L-Glutamate (R05052, EC 2.6.1.1). Catalysed by aspartate aminotransferase: Pars_1904, Pars_2040.
* D-Proline => 1-Pyrroline-2-carboxylate. D-Proline + Acceptor <=> 1-Pyrroline-2-carboxylate + Reduced acceptor (R09496, EC 1.5.99.13). Catalysed by D-proline dehydrogenase: Pars_2012.

This pathway is Arginine and proline metabolism - Pyrobaculum arsenaticum.
KEGG pathway pas00330
Class: Metabolism > Amino acid metabolism
